A KEGG organism pathway
Organism: Solanum lycopersicum (tomato) (Eukaryotes > Plants > Eudicots > Nightshade family)
The steps and any description are KEGG's general ones. This genome's genes are matched to them by orthology.

## Reaction sequence 1
1) Geranylgeranyl diphosphate <=> ent-Copalyl diphosphate (R02068, EC 5.5.1.13). Catalysed by ent-copalyl diphosphate synthase: CPS (544303).
2) ent-Copalyl diphosphate => ent-Kaurene. ent-Copalyl diphosphate <=> ent-Kaurene + Diphosphate (R05092, EC 4.2.3.19). Catalysed by ent-kaurene synthase: TPS24 (101252605).
3) ent-Kaurene => Kaur-16-en-18-ol. ent-Kaurene + [Reduced NADPH---hemoprotein reductase] + Oxygen <=> Kaur-16-en-18-ol + [Oxidized NADPH---hemoprotein reductase] + H2O (R06291, EC 1.14.14.86). Catalysed by ent-kaurene oxidase: 101267112.
4) Kaur-16-en-18-ol => Kaur-16-en-18-al. Kaur-16-en-18-ol + [Reduced NADPH---hemoprotein reductase] + Oxygen <=> Kaur-16-en-18-al + [Oxidized NADPH---hemoprotein reductase] + 2 H2O (R06292, EC 1.14.14.86). Catalysed by ent-kaurene oxidase: 101267112.
5) Kaur-16-en-18-al => Kaur-16-en-18-oic acid. Kaur-16-en-18-al + [Reduced NADPH---hemoprotein reductase] + Oxygen <=> Kaur-16-en-18-oic acid + [Oxidized NADPH---hemoprotein reductase] + H2O (R06293, EC 1.14.14.86). Catalysed by ent-kaurene oxidase: 101267112.
6) Kaur-16-en-18-oic acid => ent-7alpha-Hydroxykaur-16-en-19-oic acid. Kaur-16-en-18-oic acid + [Reduced NADPH---hemoprotein reductase] + Oxygen <=> ent-7alpha-Hydroxykaur-16-en-19-oic acid + [Oxidized NADPH---hemoprotein reductase] + H2O (R06294, EC 1.14.14.107). Catalysed by ent-kaurenoic acid monooxygenase: 101252522.
7) ent-7alpha-Hydroxykaur-16-en-19-oic acid => Gibberellin A12 aldehyde. ent-7alpha-Hydroxykaur-16-en-19-oic acid + [Reduced NADPH---hemoprotein reductase] + Oxygen <=> Gibberellin A12 aldehyde + [Oxidized NADPH---hemoprotein reductase] + 2 H2O (R06295, EC 1.14.14.107). Catalysed by ent-kaurenoic acid monooxygenase: 101252522.
8) Gibberellin A12 aldehyde => Gibberellin A12. Gibberellin A12 aldehyde + [Reduced NADPH---hemoprotein reductase] + Oxygen <=> Gibberellin A12 + [Oxidized NADPH---hemoprotein reductase] + H2O (R06297, EC 1.14.14.107). Catalysed by ent-kaurenoic acid monooxygenase: 101252522.

## Reaction sequence 2
1) Gibberellin A12 => Gibberellin A15 open lactone. Gibberellin A12 + 2-Oxoglutarate + Oxygen <=> Gibberellin A15 open lactone + Succinate + CO2 (R06322, EC 1.14.11.12). Catalysed by gibberellin-44 dioxygenase: GA20ox4 (100191112), 101254497, 101264055, 138339603, GA20ox1 (543553), 20ox-3 (544200), 20ox-2 (544211).
2) Gibberellin A15 open lactone => Gibberellin A24. Gibberellin A15 open lactone + 2-Oxoglutarate + Oxygen <=> Gibberellin A24 + Succinate + CO2 + H2O (R06323, EC 1.14.11.12). Catalysed by gibberellin-44 dioxygenase: GA20ox4, 101254497, 101264055, 138339603, GA20ox1, 20ox-3, 20ox-2.
3) Gibberellin A24 => Gibberellin A9. Gibberellin A24 <=> Gibberellin A9 + CO2 (R06326, EC 1.14.11.12). Catalysed by gibberellin-44 dioxygenase: GA20ox4, 101254497, 101264055, 138339603, GA20ox1, 20ox-3, 20ox-2.
4) Gibberellin A9 => Gibberellin A4. Gibberellin A9 + 2-Oxoglutarate + Oxygen <=> Gibberellin A4 + Succinate + CO2 (R06336, EC 1.14.11.15). Catalysed by gibberellin 3beta-dioxygenase: 101250306, 101257646, 101257892, GA3ox1 (543503), 3OH-2 (543504).
5) New starting compound: Gibberellin A53 => Gibberellin A44 diacid. Gibberellin A53 + 2-Oxoglutarate + Oxygen <=> Gibberellin A44 diacid + Succinate + CO2 (R05097, EC 1.14.11.12). Catalysed by gibberellin-44 dioxygenase: GA20ox4, 101254497, 101264055, 138339603, GA20ox1, 20ox-3, 20ox-2.
6) Gibberellin A44 diacid => Gibberellin A19. Gibberellin A44 diacid + 2-Oxoglutarate + Oxygen <=> Gibberellin A19 + Succinate + CO2 + H2O (R03806, EC 1.14.11.12). Catalysed by gibberellin-44 dioxygenase: GA20ox4, 101254497, 101264055, 138339603, GA20ox1, 20ox-3, 20ox-2.
7) Gibberellin A19 => Gibberellin A20. Gibberellin A19 + 2 2-Oxoglutarate + 2 Oxygen <=> Gibberellin A20 + 3 CO2 + 2 Succinate + H2O (R03807, EC 1.14.11.12). Catalysed by gibberellin-44 dioxygenase: GA20ox4, 101254497, 101264055, 138339603, GA20ox1, 20ox-3, 20ox-2.
8) Gibberellin A20 => Gibberellin A1. Gibberellin A20 + 2-Oxoglutarate + Oxygen <=> Gibberellin A1 + Succinate + CO2 (R03009, EC 1.14.11.15). Catalysed by gibberellin 3beta-dioxygenase: 101250306, 101257646, 101257892, GA3ox1, 3OH-2.

## Further reactions
* Geranylgeranyl diphosphate <=> (E,E)-Geranyllinalool. Geranylgeranyl diphosphate + H2O <=> (E,E)-Geranyllinalool + Diphosphate (R10533, EC 4.2.3.144). Catalysed by geranyllinalool synthase: 101262489.
* (E,E)-Geranyllinalool <=> (E,E)-4,8,12-Trimethyltrideca-1,3,7,11-tetraene. (E,E)-Geranyllinalool + [Reduced NADPH---hemoprotein reductase] + Oxygen <=> (E,E)-4,8,12-Trimethyltrideca-1,3,7,11-tetraene + But-3-en-2-one + [Oxidized NADPH---hemoprotein reductase] + 2 H2O (R10562, EC 1.14.14.58). Catalysed by trimethyltridecatetraene/dimethylnonatriene synthase: SlCYP82U1 (101246085).
* ent-7alpha-Hydroxykaur-16-en-19-oic acid => 6beta,7beta-Dihydroxykaurenoic acid. ent-7alpha-Hydroxykaur-16-en-19-oic acid + [Reduced NADPH---hemoprotein reductase] + Oxygen <=> 6beta,7beta-Dihydroxykaurenoic acid + [Oxidized NADPH---hemoprotein reductase] + H2O (R06296, EC 1.14.14.107). Catalysed by ent-kaurenoic acid monooxygenase: 101252522.
* Gibberellin A4 => Gibberellin A34. Gibberellin A4 + 2-Oxoglutarate + Oxygen <=> Gibberellin A34 + Succinate + CO2 (R06338, EC 1.14.11.13). Catalysed by gibberellin 2beta-dioxygenase: GA2ox2 (100037505), GA2ox3 (100134888), GA2ox4 (100134889), GA2ox5 (100134890), GA2ox1 (100134907), 101249786, 101253681, 101255340, 101256685, 101260363, 101261151, 101263073.
* Gibberellin A34 <=> Gibberellin A34-catabolite (R06342, EC 1.14.11.13). Catalysed by gibberellin 2beta-dioxygenase: GA2ox2, GA2ox3, GA2ox4, GA2ox5, GA2ox1, 101249786, 101253681, 101255340, 101256685, 101260363, 101261151, 101263073.
* Gibberellin A1 => Gibberellin A8. Gibberellin A1 + 2-Oxoglutarate + Oxygen <=> Gibberellin A8 + Succinate + CO2 (R03008, EC 1.14.11.13). Catalysed by gibberellin 2beta-dioxygenase: GA2ox2, GA2ox3, GA2ox4, GA2ox5, GA2ox1, 101249786, 101253681, 101255340, 101256685, 101260363, 101261151, 101263073.
* Gibberellin A8 <=> Gibberellin A8-catabolite (R06345, EC 1.14.11.13). Catalysed by gibberellin 2beta-dioxygenase: GA2ox2, GA2ox3, GA2ox4, GA2ox5, GA2ox1, 101249786, 101253681, 101255340, 101256685, 101260363, 101261151, 101263073.
* Gibberellin A20 => Gibberellin A29. Gibberellin A20 + 2-Oxoglutarate + Oxygen <=> Gibberellin A29 + Succinate + CO2 (R03809, EC 1.14.11.13). Catalysed by gibberellin 2beta-dioxygenase: GA2ox2, GA2ox3, GA2ox4, GA2ox5, GA2ox1, 101249786, 101253681, 101255340, 101256685, 101260363, 101261151, 101263073.
* Gibberellin A29 <=> Gibberellin A29-catabolite (R06344, EC 1.14.11.13). Catalysed by gibberellin 2beta-dioxygenase: GA2ox2, GA2ox3, GA2ox4, GA2ox5, GA2ox1, 101249786, 101253681, 101255340, 101256685, 101260363, 101261151, 101263073.
* Gibberellin A9 => Gibberellin A51. Gibberellin A9 + 2-Oxoglutarate + Oxygen <=> Gibberellin A51 + Succinate + CO2 (R06337, EC 1.14.11.13). Catalysed by gibberellin 2beta-dioxygenase: GA2ox2, GA2ox3, GA2ox4, GA2ox5, GA2ox1, 101249786, 101253681, 101255340, 101256685, 101260363, 101261151, 101263073.
* Gibberellin A51 <=> Gibberellin A51-catabolite (R06343, EC 1.14.11.13). Catalysed by gibberellin 2beta-dioxygenase: GA2ox2, GA2ox3, GA2ox4, GA2ox5, GA2ox1, 101249786, 101253681, 101255340, 101256685, 101260363, 101261151, 101263073.

## Compounds on the reference map, across all species
L-Phenylalanine; Geranylgeranyl diphosphate; Gibberellin A1; Casbene; Gibberellin A3; Gibberellin A19; Gibberellin A20; Gibberellin A8; Pimaradiene; Abietate; Aphidicolin; ent-Copalyl diphosphate; ent-Kaurene; Aconitine; Veatchine; Gibberellin A12 aldehyde; Gibberellin A53; Gibberellin A44 diacid; Gibberellin A29; Paclitaxel; Ginkgolide A; Ferruginol; Geranylgeraniol; Isopimaric acid; Pisiferic acid; Sclareol; Stevioside; 10-Deacetylbaccatin III; Gibberellin A14 aldehyde; Gibberellin A51-catabolite; Gibberellin A29-catabolite; Gibberellin A12; Gibberellin A14; Gibberellin A37 open lactone; Gibberellin A15 open lactone; Gibberellin A24; Gibberellin A36; Gibberellin A9; Gibberellin A4; Gibberellin A51; 2,3-Dehydro-gibberellin A9; Gibberellin A7; Gibberellin A34; Gibberellin A34-catabolite; Gibberellin A8-catabolite; Gibberellin A5; Kaur-16-en-18-ol; Kaur-16-en-18-al; Kaur-16-en-18-oic acid; ent-7alpha-Hydroxykaur-16-en-19-oic acid; 6beta,7beta-Dihydroxykaurenoic acid; (+)-Sandaracopimaradiene; (-)-Abietadiene; Levopimaradiene; Neoabietadiene; Palustradiene; Abietinol; Levopimarinol; Neoabietinol; Neoabietal; Levopimarinal; Abietal; Levopimaric acid; Neoabietic acid; Aphidicolan-16beta-ol; Cembrene; Taxa-4(5),11(12)-diene; Taxa-4(20),11(12)-dien-5alpha-ol; Taxa-4(20),11(12)-dien-5alpha-yl acetate; Taxa-4(20),11(12)-dien-5alpha-acetoxy-10beta-ol; Baccatin III; Copalyl diphosphate; 9alpha-Copalyl diphosphate; Gibberellin A53 aldehyde; Palustric acid; Plaunotol; 3'-N-Debenzoyl-2'-deoxytaxol; 3'-N-Debenzoyltaxol; beta-Phenylalanoyl-CoA; Momilactone A; 3beta-Hydroxy-9beta-pimara-7,15-diene-19,6beta-olide; Isopimara-7,15-diene; Palustradienol; Palustradienal; Isopimaradienol; Isopimaradienal; Stemar-13-ene; Stemod-13(17)-ene; 9beta-Pimara-7,15-diene; ent-Cassa-12,15-diene; ent-Pimara-8(14),15-diene; Fusicocca-2,10(14)-diene; Phyllocladan-16alpha-ol; ent-Isokaurene; ent-2alpha-Hydroxyisokaurene; 9beta-Pimara-7,15-dien-19-oate; ent-11beta-Hydroxycassa-12,15-diene; 10beta,14beta-Dihydroxytaxa-4(20),11-dien-5alpha-yl acetate; (13E)-Labda-7,13-dien-15-ol; (12E)-9alpha-Labda-8(17),12,14-triene; syn-Stemoden-19-oate; Copal-8-ol diphosphate; cis-Abienol; L-beta-Phenylalanine; (E,E)-Geranyllinalool; (E,E)-4,8,12-Trimethyltrideca-1,3,7,11-tetraene; Miltiradiene; Abieta-8,11,13-triene; ent-Sandaracopimaradien-3beta-ol; Oryzalexin E; Oryzalexin D; ent-8alpha-Hydroxylabd-13-en-15-yl diphosphate; Nezukol; ent-13-epi-Manoyl oxide; (-)-Kolavenyl diphosphate; 11-Hydroxyferruginol; Carnosic acid; Salviol; Sugiol; 11-Hydroxysugiol; 11,20-Dihydroxysugiol; 9beta-Pimara-7,15-diene-3beta-ol; ent-3beta-Hydroxycassa-12,15-dien-2-one; 11,20-Dihydroxyferruginol; ent-2alpha,3alpha-Dihydroxyisokaurene; 5,20-Epoxytaxa-11-en-4alpha-yl acetate; 10-Deacetyl-1-deoxybaccatin III; 5,20-Epoxy-9alpha-hydroxytaxa-11-en-4alpha-yl acetate; 5,20-Epoxy-9-oxotaxa-11-en-4alpha-yl acetate

This pathway is Diterpenoid biosynthesis - Solanum lycopersicum (tomato).
KEGG pathway sly00904
Class: Metabolism > Metabolism of terpenoids and polyketides

## Modules complete in this genome
* Gibberellin A12 biosynthesis, plants, GAPP => GA12 (M00927)
* Gibberellin A4/A1 biosynthesis, plants, GA12/GA53 => GA4/GA1 (M00928)

## Related pathways
* Phenylalanine, tyrosine and tryptophan biosynthesis; Terpenoid backbone biosynthesis

## References
* Long RM and Croteau R. Preliminary assessment of the C13-side chain 2'-hydroxylase involved in taxol biosynthesis. Biochem Biophys Res Commun 338:410-7 (2005) doi:10.1016/j.bbrc.2005.08.119
* Walker K et al. The final acylation step in taxol biosynthesis: cloning of the taxoid C13-side-chain N-benzoyltransferase from Taxus. Proc Natl Acad Sci U S A 99:9166-71 (2002) doi:10.1073/pnas.082115799
